One subsystem of Cryptococcus neoformans var. grubii H99 (sysyboom/iCNG99), a genome-scale metabolic model of Cryptococcus neoformans: 48 reactions and 13 genes.

- NAD+ + (S)-3-Hydroxyhexadecanoyl-CoA <=> NADH + H+ + 3-Oxopalmitoyl-CoA in the cytoplasm. (S)-3-Hydroxyhexadecanoyl-CoA:NAD+ oxidoreductase (EC 1.1.1.35, 1.1.1.211), encoded by CNAG_04553 or CNAG_05378 or CNAG_04308 or CNAG_00861. homology;annotation
- CoA + 3-Oxopalmitoyl-CoA => Tetradecanoyl-CoA + Acetyl-CoA in the cytoplasm. myristoyl-CoA:acetylCoA C-myristoyltransferase (EC 2.3.1.16, 2.3.1.155), encoded by CNAG_00490 or CNAG_00524. homology;annotation
- Butanoyl-CoA + Acetyl-CoA <=> CoA + 3-Oxohexanoyl-CoA in the cytoplasm. butanoyl-CoA:acetyl-CoA C-butanoyltransferase (EC 2.3.1.9, 2.3.1.16), encoded by CNAG_00490 or CNAG_02918 or CNAG_00524. homology;annotation
- NAD+ + (S)-Hydroxyhexanoyl-CoA <=> NADH + H+ + 3-Oxohexanoyl-CoA in the cytoplasm. (S)-hydroxyhexanoyl-CoA:NAD+ oxidoreductase (EC 1.1.1.35, 1.1.1.211), encoded by CNAG_04553 or CNAG_05378 or CNAG_04308 or CNAG_00861. homology;annotation
- NAD+ + (S)-3-Hydroxytetradecanoyl-CoA => NADH + H+ + 3-Oxotetradecanoyl-CoA in the cytoplasm. (S)-3-Hydroxytetradecanoyl-CoA:NAD+ oxidoreductase (EC 1.1.1.35, 1.1.1.211), encoded by CNAG_04553 or CNAG_05378 or CNAG_04308 or CNAG_00861. homology;annotation
- CoA + 3-Oxotetradecanoyl-CoA => Lauroyl-CoA + Acetyl-CoA in the cytoplasm. Lauroyl-CoA:acetyl-CoA C-acyltransferase (EC 2.3.1.16), encoded by CNAG_00490 or CNAG_00524. homology;annotation
- NAD+ + (S)-3-Hydroxydodecanoyl-CoA <=> NADH + H+ + 3-Oxododecanoyl-CoA in the cytoplasm. (S)-3-hydroxydodecanoyl-CoA:NAD+ oxidoreductase (EC 1.1.1.35, 1.1.1.211), encoded by CNAG_04553 or CNAG_05378 or CNAG_04308 or CNAG_00861. homology;annotation
- CoA + 3-Oxododecanoyl-CoA => Decanoyl-CoA + Acetyl-CoA in the cytoplasm. Decanoyl-CoA:acetyl-CoA C-acyltransferase (EC 2.3.1.16), encoded by CNAG_00490 or CNAG_00524. homology;annotation
- NAD+ + (S)-Hydroxydecanoyl-CoA => NADH + H+ + 3-Oxodecanoyl-CoA in the cytoplasm. (S)-hydroxydecanoyl-CoA:NAD+ oxidoreductase (EC 1.1.1.35, 1.1.1.211), encoded by CNAG_04553 or CNAG_05378 or CNAG_04308 or CNAG_00861. homology;annotation
- CoA + 3-Oxodecanoyl-CoA => Octanoyl-CoA + Acetyl-CoA in the cytoplasm. Octanoyl-CoA:acetyl-CoA C-acyltransferase (EC 2.3.1.16), encoded by CNAG_00490 or CNAG_00524. homology;annotation
- NAD+ + (S)-3-Hydroxyoctanoyl-CoA => NADH + H+ + 3-Oxooctanoyl-CoA in the cytoplasm. (S)-hydroxyoctanoyl-CoA:NAD+ oxidoreductase (EC 1.1.1.35, 1.1.1.211), encoded by CNAG_04553 or CNAG_05378 or CNAG_04308 or CNAG_00861. homology;annotation
- CoA + 3-Oxooctanoyl-CoA => Hexanoyl-CoA + Acetyl-CoA in the cytoplasm. Hexanoyl-CoA:acetyl-CoA C-acyltransferase (EC 2.3.1.16), encoded by CNAG_00490 or CNAG_00524. homology;annotation
- NAD+ + (S)-3-Hydroxydodecanoyl-CoA <=> NADH + H+ + 3-Oxododecanoyl-CoA in the mitochondria. (S)-3-hydroxydodecanoyl-CoA:NAD+ oxidoreductase (EC 1.1.1.35, 1.1.1.211), encoded by CNAG_04553 or CNAG_05378 or CNAG_04308 or CNAG_00861. homology;annotation
- CoA + 3-Oxododecanoyl-CoA => Decanoyl-CoA + Acetyl-CoA in the mitochondria. Decanoyl-CoA:acetyl-CoA C-acyltransferase (EC 2.3.1.16), encoded by CNAG_00490 or CNAG_00524. homology;annotation
- Butanoyl-CoA + Acetyl-CoA <=> CoA + 3-Oxohexanoyl-CoA in the mitochondria. butanoyl-CoA:acetyl-CoA C-butanoyltransferase (EC 2.3.1.9, 2.3.1.16), encoded by CNAG_00490 or CNAG_02918 or CNAG_00524. homology;annotation
- NAD+ + (S)-Hydroxyhexanoyl-CoA <=> NADH + H+ + 3-Oxohexanoyl-CoA in the mitochondria. (S)-hydroxyhexanoyl-CoA:NAD+ oxidoreductase (EC 1.1.1.35, 1.1.1.211), encoded by CNAG_04553 or CNAG_05378 or CNAG_04308 or CNAG_00861. homology;annotation
- NAD+ + (S)-3-Hydroxyoctanoyl-CoA => NADH + H+ + 3-Oxooctanoyl-CoA in the mitochondria. (S)-hydroxyoctanoyl-CoA:NAD+ oxidoreductase (EC 1.1.1.35, 1.1.1.211), encoded by CNAG_04553 or CNAG_05378 or CNAG_04308 or CNAG_00861. homology;annotation
- CoA + 3-Oxooctanoyl-CoA => Hexanoyl-CoA + Acetyl-CoA in the mitochondria. Hexanoyl-CoA:acetyl-CoA C-acyltransferase (EC 2.3.1.16), encoded by CNAG_00490 or CNAG_00524. homology;annotation
- NAD+ + (S)-3-Hydroxyhexadecanoyl-CoA <=> NADH + H+ + 3-Oxopalmitoyl-CoA in the nucleus. (S)-3-Hydroxyhexadecanoyl-CoA:NAD+ oxidoreductase (EC 1.1.1.35, 1.1.1.211), encoded by CNAG_04553 or CNAG_05378 or CNAG_04308 or CNAG_00861. homology;annotation
- NAD+ + (S)-3-Hydroxytetradecanoyl-CoA => NADH + H+ + 3-Oxotetradecanoyl-CoA in the nucleus. (S)-3-Hydroxytetradecanoyl-CoA:NAD+ oxidoreductase (EC 1.1.1.35, 1.1.1.211), encoded by CNAG_04553 or CNAG_05378 or CNAG_04308 or CNAG_00861. homology;annotation
- NAD+ + (S)-3-Hydroxydodecanoyl-CoA <=> NADH + H+ + 3-Oxododecanoyl-CoA in the nucleus. (S)-3-hydroxydodecanoyl-CoA:NAD+ oxidoreductase (EC 1.1.1.35, 1.1.1.211), encoded by CNAG_04553 or CNAG_05378 or CNAG_04308 or CNAG_00861. homology;annotation
- NAD+ + (S)-Hydroxydecanoyl-CoA => NADH + H+ + 3-Oxodecanoyl-CoA in the nucleus. (S)-hydroxydecanoyl-CoA:NAD+ oxidoreductase (EC 1.1.1.35, 1.1.1.211), encoded by CNAG_04553 or CNAG_05378 or CNAG_04308 or CNAG_00861. homology;annotation
- NAD+ + (S)-3-Hydroxyoctanoyl-CoA => NADH + H+ + 3-Oxooctanoyl-CoA in the nucleus. (S)-hydroxyoctanoyl-CoA:NAD+ oxidoreductase (EC 1.1.1.35, 1.1.1.211), encoded by CNAG_04553 or CNAG_05378 or CNAG_04308 or CNAG_00861. homology;annotation
- NAD+ + (S)-Hydroxyhexanoyl-CoA <=> NADH + H+ + 3-Oxohexanoyl-CoA in the nucleus. (S)-hydroxyhexanoyl-CoA:NAD+ oxidoreductase (EC 1.1.1.35, 1.1.1.211), encoded by CNAG_04553 or CNAG_05378 or CNAG_04308 or CNAG_00861. homology;annotation
- trans-2,3-Dehydroacyl-CoA + H2O <=> (3S)-3-Hydroxyacyl-CoA in the mitochondria. (3S)-3-hydroxyacyl-CoA hydro-lyase (EC 4.2.1.17, 4.2.1.74), encoded by CNAG_04531. homology;annotation
- (S)-3-Hydroxydodecanoyl-CoA <=> H2O + 2-trans-Dodecenoyl-CoA in the mitochondria. (S)-3-Hydroxydodecanoyl-CoA hydro-lyase (EC 4.2.1.17, 4.2.1.74), encoded by CNAG_04531. homology;annotation
- trans-Hexadec-2-enoyl-CoA + H2O => (S)-3-Hydroxyhexadecanoyl-CoA in the mitochondria. (S)-3-Hydroxyhexadecanoyl-CoA hydro-lyase (EC 4.2.1.17, 4.2.1.74), encoded by CNAG_04531. homology;annotation
- NAD+ + (S)-3-Hydroxyhexadecanoyl-CoA <=> NADH + H+ + 3-Oxopalmitoyl-CoA in the mitochondria. (S)-3-Hydroxyhexadecanoyl-CoA:NAD+ oxidoreductase (EC 1.1.1.35, 1.1.1.211), encoded by CNAG_04553 or CNAG_05378 or CNAG_04308 or CNAG_00861. homology;annotation
- CoA + 3-Oxopalmitoyl-CoA => Tetradecanoyl-CoA + Acetyl-CoA in the mitochondria. myristoyl-CoA:acetylCoA C-myristoyltransferase (EC 2.3.1.16, 2.3.1.155), encoded by CNAG_00490 or CNAG_00524. homology;annotation
- trans-Tetradec-2-enoyl-CoA + H2O <=> (S)-3-Hydroxytetradecanoyl-CoA in the mitochondria. (S)-3-Hydroxytetradecanoyl-CoA hydro-lyase (EC 4.2.1.17, 4.2.1.74), encoded by CNAG_04531. homology;annotation
- NAD+ + (S)-3-Hydroxytetradecanoyl-CoA => NADH + H+ + 3-Oxotetradecanoyl-CoA in the mitochondria. (S)-3-Hydroxytetradecanoyl-CoA:NAD+ oxidoreductase (EC 1.1.1.35, 1.1.1.211), encoded by CNAG_04553 or CNAG_05378 or CNAG_04308 or CNAG_00861. homology;annotation
- CoA + 3-Oxotetradecanoyl-CoA => Lauroyl-CoA + Acetyl-CoA in the mitochondria. Lauroyl-CoA:acetyl-CoA C-acyltransferase (EC 2.3.1.16), encoded by CNAG_00490 or CNAG_00524. homology;annotation
- trans-Dec-2-enoyl-CoA + H2O => (S)-Hydroxydecanoyl-CoA in the mitochondria. (S)-Hydroxydecanoyl-CoA hydro-lyase (EC 4.2.1.17, 4.2.1.74), encoded by CNAG_04531. homology;annotation
- NAD+ + (S)-Hydroxydecanoyl-CoA => NADH + H+ + 3-Oxodecanoyl-CoA in the mitochondria. (S)-hydroxydecanoyl-CoA:NAD+ oxidoreductase (EC 1.1.1.35, 1.1.1.211), encoded by CNAG_04553 or CNAG_05378 or CNAG_04308 or CNAG_00861. homology;annotation
- CoA + 3-Oxodecanoyl-CoA => Octanoyl-CoA + Acetyl-CoA in the mitochondria. Octanoyl-CoA:acetyl-CoA C-acyltransferase (EC 2.3.1.16), encoded by CNAG_00490 or CNAG_00524. homology;annotation
- (S)-3-Hydroxyoctanoyl-CoA <=> trans-Oct-2-enoyl-CoA + H2O in the mitochondria. (S)-Hydroxyoctanoyl-CoA hydro-lyase (EC 4.2.1.17, 4.2.1.74), encoded by CNAG_04531. homology;annotation
- trans-Hex-2-enoyl-CoA + H2O <=> (S)-Hydroxyhexanoyl-CoA in the mitochondria. (S)-Hydroxyhexanoyl-CoA hydro-lyase (EC 4.2.1.17, 4.2.1.74), encoded by CNAG_04531. homology;annotation
- Stearoyl-CoA + 2 NADPH + Malonyl-CoA + 3 H+ => 2 NADP+ + H2O + CoA + CO2 + Eicosanoyl-CoA in the cytoplasm. Fatty acid synthase C200(combined from R10825,6,7,8) (EC 2.3.1.199, 1.1.1.330, 4.2.1.134, 1.3.1.93), encoded by CNAG_03080 and CNAG_04488 and CNAG_02487 and CNAG_02372. homology;annotation;merlin
- 4 NADPH + 2 Malonyl-CoA + 6 H+ + Eicosanoyl-CoA => 4 NADP+ + 2 H2O + 2 CoA + 2 CO2 + Tetracosanoyl-CoA in the cytoplasm. Fatty acid synthase C240(combined from R10825,6,7,8) (EC 2.3.1.199, 1.1.1.330, 4.2.1.134, 1.3.1.93), encoded by CNAG_03080 and CNAG_04488 and CNAG_02487 and CNAG_02372. homology;annotation;merlin
- 2 NADPH + Malonyl-CoA + 3 H+ + Tetracosanoyl-CoA => 2 NADP+ + H2O + CoA + CO2 + C26-CoA in the cytoplasm. Fatty acid synthase C260(combined from R10825,6,7,8) (EC 2.3.1.199, 1.1.1.330, 4.2.1.134, 1.3.1.93), encoded by CNAG_03080 and CNAG_04488 and CNAG_02487 and CNAG_02372. homology;annotation;merlin
- 2 NADPH + Malonyl-CoA + 3 H+ + C26-CoA => 2 NADP+ + H2O + CoA + CO2 + C28-CoA in the cytoplasm. Fatty acid synthase C280(combined from R10825,6,7,8) (EC 2.3.1.199, 1.1.1.330, 4.2.1.134, 1.3.1.93), encoded by CNAG_03080 and CNAG_04488 and CNAG_02487 and CNAG_02372. homology;annotation;merlin
- H2O + C28-CoA => H+ + CoA + Montanic acid in the cytoplasm. long-chain fatty-acyl-CoA hydrolase (EC 3.1.2.2), no gene assigned.
- H2O + C26-CoA => H+ + CoA + Cerotic acid in the cytoplasm. R09450C260_c (EC 3.1.2.2), no gene assigned.
- H2O + Tetracosanoyl-CoA => H+ + CoA + Tetracosanoic acid in the cytoplasm. R09450C240_c (EC 3.1.2.2), no gene assigned.
- H2O + Eicosanoyl-CoA => H+ + CoA + Icosanoic acid in the cytoplasm. R09450C200_c (EC 3.1.2.2), no gene assigned.
- Palmitoyl-CoA + H2O => Hexadecanoic acid + H+ + CoA in the extracellular. palmitoyl-CoA hydrolase (EC 3.1.2.2, 3.1.2.22, 3.1.2.-), encoded by CNAG_00098. homology;annotation
- H2O + Icosenoyl-CoA => H+ + CoA + Icosenoic acid in the cytoplasm. R09450C201_c (EC 3.1.2.2), no gene assigned.
- H2O + C26:1-CoA => H+ + CoA + FA261 in the cytoplasm. long-chain fatty-acyl-CoA hydrolase (EC 3.1.2.2), no gene assigned.

Subsystem: Fatty acid elongation